EMBL GEMs Sporomusa sphaeroides DSM 2875: Tyrosine, Tryptophan, and Phenylalanine Metabolism
Organism: Sporomusa sphaeroides DSM 2875
23 reactions and 37 genes.
The model file names no subsystems; reactions are grouped by the subsystem or pathway that their identifiers have in BiGG, VMH, KEGG or MetaCyc, so a group may be only a fragment of its pathway.

- D-Erythrose 4-phosphate + H2O + Phosphoenolpyruvate → 2-Dehydro-3-deoxy-D-arabino-heptonate 7-phosphate + Phosphate in the cytosol. 3-deoxy-D-arabino-heptulosonate 7-phosphate synthetase (EC 2.5.1.54), encoded by aroF or aroF or aroF.
- 2-Dehydro-3-deoxy-D-arabino-heptonate 7-phosphate → 3-Dehydroquinate + Phosphate in the cytosol. 3-dehydroquinate synthase (EC 4.2.3.4), encoded by aroB.
- 3-Dehydroquinate → 3-Dehydroshikimate + H2O in the cytosol. 3-dehydroquinate dehydratase, irreversible (EC 4.2.1.10), encoded by aroQ.
- 3-Dehydroshikimate + H+ + NADPH ⇌ NADP+ + Shikimate in the cytosol. Shikimate dehydrogenase (EC 1.1.1.282), encoded by SPSPH_RS07765.
- ATP + Shikimate → ADP + H+ + Shikimate 5-phosphate in the cytosol. Shikimate kinase (EC 2.7.1.71), encoded by SPSPH_RS07850.
- Phosphoenolpyruvate + Shikimate 5-phosphate ⇌ 5-O-(1-Carboxyvinyl)-3-phosphoshikimate + Phosphate in the cytosol. 3-phosphoshikimate 1-carboxyvinyltransferase (EC 2.5.1.19), encoded by aroA.
- 5-O-(1-Carboxyvinyl)-3-phosphoshikimate → Chorismate + Phosphate in the cytosol. Chorismate synthase (EC 4.2.3.5), encoded by SPSPH_RS07835.
- Chorismate + L-Glutamine → Anthranilate + L-Glutamate + H+ + Pyruvate in the cytosol. Anthranilate synthase (EC 4.1.3.27), encoded by pabA or SPSPH_RS11335 or SPSPH_RS15005 or (pabA and SPSPH_RS11335) or (SPSPH_RS11330 and SPSPH_RS11335).
- Anthranilate + 5-Phospho-alpha-D-ribose 1-diphosphate → Diphosphate + N-(5-Phospho-D-ribosyl)anthranilate in the cytosol. Anthranilate phosphoribosyltransferase (EC 2.4.2.18), encoded by pabA or SPSPH_RS11335 or trpD.
- N-(5-Phospho-D-ribosyl)anthranilate → 1-(2-Carboxyphenylamino)-1-deoxy-D-ribulose 5-phosphate in the cytosol. Phosphoribosylanthranilate isomerase (irreversible) (EC 5.3.1.24), encoded by WP_075755771.1 or WP_083945559.1.
- 1-(2-Carboxyphenylamino)-1-deoxy-D-ribulose 5-phosphate + H+ → C'-(3-Indolyl)-glycerol 3-phosphate + CO2 + H2O in the cytosol. Indole-3-glycerol-phosphate synthase (EC 4.1.1.48), encoded by SPSPH_RS11350.
- C'-(3-Indolyl)-glycerol 3-phosphate + L-Serine → Glyceraldehyde 3-phosphate + H2O + L-Tryptophan in the cytosol. Tryptophan synthase (indoleglycerol phosphate) (EC 4.2.1.20), encoded by trpA and trpB.
- H2O + L-Tryptophan ⇌ Indole + Ammonium + Pyruvate in the cytosol. Tryptophanase (L-tryptophan) (EC 4.1.99.1), encoded by SPSPH_RS18790.
- Indole + L-Serine → H2O + L-Tryptophan in the cytosol. Tryptophan synthase (indole) (EC 4.2.1.20), encoded by trpB.
- C'-(3-Indolyl)-glycerol 3-phosphate → Glyceraldehyde 3-phosphate + Indole in the cytosol. Tryptophan synthase (indoleglycerol phosphate) (EC 4.2.1.20), encoded by trpA.
- 2-Oxoglutarate + L-Phenylalanine ⇌ L-Glutamate + Phenylpyruvate in the cytosol. Phenylalanine transaminase (EC 2.6.1.9), encoded by SPSPH_RS00305 or SPSPH_RS02955 or pdxR or pdxR or SPSPH_RS10540 or SPSPH_RS11605 or WP_075755867.1 or hisC or SPSPH_RS17595 or SPSPH_RS11935 or WP_083945340.1.
- 2-Oxoglutarate + L-Tyrosine ⇌ 3-(4-Hydroxyphenyl)pyruvate + L-Glutamate in the cytosol. Tyrosine transaminase (EC 2.6.1.1, 2.6.1.5, 2.6.1.57), encoded by SPSPH_RS00305 or SPSPH_RS02955 or pdxR or SPSPH_RS10540 or SPSPH_RS11605 or WP_075755867.1 or hisC or SPSPH_RS17595 or SPSPH_RS11935 or WP_083945340.1.
- 3-(4-Hydroxyphenyl)pyruvate + CoA + Ferredoxin (oxidized form 4:2) ⇌ CO2 + H+ + 4 Hydroxyphenylacetyl CoA C29H42N7O18P3S + Ferredoxin (reduced form 4:2) in the cytosol. Indolepyruvate ferredoxin oxidoreductase (hydroxyphenylpyvurate), encoded by SPSPH_RS10515 and SPSPH_RS10520 and SPSPH_RS10525 and SPSPH_RS15885.
- CoA + Phenylpyruvate + Ferredoxin (oxidized form 4:2) ⇌ CO2 + H+ + Phenylacetyl-CoA + Ferredoxin (reduced form 4:2) in the cytosol. Indolepyruvate ferredoxin oxidoreductase (phenylpyvurate), encoded by SPSPH_RS10515 and SPSPH_RS10520 and SPSPH_RS10525 and SPSPH_RS15885.
- CoA + Indolepyruvate + Ferredoxin (oxidized form 4:2) ⇌ CO2 + H+ + Ferredoxin (reduced form 4:2) + S-2-(indol-3-yl)acetyl-CoA in the cytosol. Indolepyruvate ferredoxin oxidoreductase, encoded by SPSPH_RS10515 and SPSPH_RS10520 and SPSPH_RS10525 and SPSPH_RS15885.
- Chorismate → Prephenate in the cytosol. Chorismate mutase (EC 5.4.99.5), encoded by aroH or SPSPH_RS09430 or pheA or aroF or WP_083945727.1.
- NAD+ + Prephenate → 3-(4-Hydroxyphenyl)pyruvate + CO2 + NADH in the cytosol. Prephenate dehydrogenase (EC 1.3.1.12), encoded by aroA or SPSPH_RS11480.
- H+ + Prephenate → CO2 + H2O + Phenylpyruvate in the cytosol. Prephenate dehydratase (EC 4.2.1.91), encoded by pheA or WP_083945727.1.